CTP biosynthesis via salvage pathway in Leyella stercorea

Class: Pyrimidine metabolism. Proteins placed by automatic annotation (unreviewed entries).

Sub-pathway: CTP from cytidine
Step 1 of 3: uridine/cytidine kinase (EC 2.7.1.48). Genes: udk (DW060_07905, A0A415GL41)
  cytidine + ATP = CMP + ADP + H(+) [RHEA:24674]
  uridine + ATP = UMP + ADP + H(+) [RHEA:16825]
